L-methionine biosynthesis via de novo pathway in Aurantiacibacter xanthus

Class: Amino-acid biosynthesis. Proteins placed by automatic annotation (unreviewed entries).

Sub-pathway: L-homocysteine from O-succinyl-L-homoserine
Step 1 of 1. Genes: metZ (D2V17_00130, A0A3A1PJN4)
  O-succinyl-L-homoserine + hydrogen sulfide = L-homocysteine + succinate [RHEA:27826]

Sub-pathway: L-homoserine from L-aspartate
Step 1 of 3: aspartate kinase (EC 2.7.2.4). Genes: D2V17_18170 (A0A3A1P1Z6)
  L-aspartate + ATP = 4-phospho-L-aspartate + ADP [RHEA:23776]
Step 2 of 3: aspartate-semialdehyde dehydrogenase (EC 1.2.1.11). Genes: asd (D2V17_06785, A0A3A1P8R0)
  L-aspartate 4-semialdehyde + phosphate + NADP(+) = 4-phospho-L-aspartate + NADPH + H(+) [RHEA:24284]

Sub-pathway: O-acetyl-L-homoserine from L-homoserine
Step 1 of 1: homoserine O-acetyltransferase (EC 2.3.1.31). Genes: metXA (D2V17_14145, A0A3A1P5S6)
  L-homoserine + acetyl-CoA = O-acetyl-L-homoserine + CoA [RHEA:13701]

Not placed at a step:
Other members. Genes: D2V17_01530 (A0A3A1PFY4)
